# O-Antigen nucleotide sugar biosynthesis - Cardiocondyla obscurior
KEGG pathway cobs00541
Organism: Cardiocondyla obscurior (Eukaryotes > Animals > Insects > Hymenoptera)
Derived from the reference map by orthology, which does not show that the pathway is active here.
Only part of this genome's gene assignments is listed here.
Class: Metabolism > Glycan biosynthesis and metabolism

GDP-L-Fuc biosynthesis, GDP-Man => GDP-L-Fuc (module M01016, complete in this genome)
(1) GDP-mannose => GDP-4-dehydro-6-deoxy-D-mannose. GDP-mannose <=> GDP-4-dehydro-6-deoxy-D-mannose + H2O (R00888, EC 4.2.1.47). Catalysed by GDPmannose 4,6-dehydratase: Gmd (139101439).
(2) GDP-4-dehydro-6-deoxy-D-mannose => GDP-L-fucose. GDP-L-fucose + NADP+ <=> GDP-4-dehydro-6-deoxy-D-mannose + NADPH + H+ (R05692, EC 1.1.1.271). Catalysed by GDP-L-fucose synthase: Gmer (139104172).

Further reactions
UDP-glucose => UDP-glucuronate. UDP-glucose + H2O + 2 NAD+ <=> UDP-glucuronate + 2 NADH + 2 H+ (R00286, EC 1.1.1.22). Catalysed by UDPglucose 6-dehydrogenase: Sgl (139110501).
N-Acetylneuraminate 9-phosphate => N-Acetylneuraminate. N-Acetylneuraminate 9-phosphate + H2O <=> N-Acetylneuraminate + Orthophosphate (R01805, EC 3.1.3.29). Catalysed by N-acylneuraminate-9-phosphatase: 139108087.
D-Mannose 1-phosphate <=> GDP-mannose. GTP + D-Mannose 1-phosphate <=> Diphosphate + GDP-mannose (R00885, EC 2.7.7.13). Catalysed by mannose-1-phosphate guanylyltransferase: Gmppb (139102111), Gmppa (139107536).
D-Glucose 1-phosphate <=> UDP-glucose. UTP + D-Glucose 1-phosphate <=> Diphosphate + UDP-glucose (R00289, EC 2.7.7.9). Catalysed by UTP--glucose-1-phosphate uridylyltransferase: Ugp (139104406).
N-Acetyl-alpha-D-glucosamine 1-phosphate => UDP-N-acetyl-alpha-D-glucosamine. UTP + N-Acetyl-alpha-D-glucosamine 1-phosphate <=> Diphosphate + UDP-N-acetyl-alpha-D-glucosamine (R00416, EC 2.7.7.23). Catalysed by UDP-N-acetylglucosamine/UDP-N-acetylgalactosamine diphosphorylase: Mmy (139101207).

Modules complete in this genome
GDP-L-Fuc biosynthesis, GDP-Man => GDP-L-Fuc (M01016)
